Tetrahydrofolate biosynthesis in Flavobacterium aquatile LMG 4008 = ATCC 11947

Class: Cofactor biosynthesis. Proteins placed by automatic annotation (unreviewed entries).

Sub-pathway: 2-amino-4-hydroxy-6-hydroxymethyl-7,8-dihydropteridine diphosphate from 7,8-dihydroneopterin triphosphate
Step 3 of 4: dihydroneopterin aldolase (EC 4.1.2.25). Genes: LG45_03670 (A0A095V1N2)
  7,8-dihydroneopterin = 6-hydroxymethyl-7,8-dihydropterin + glycolaldehyde [RHEA:10540]

Sub-pathway: 7,8-dihydrofolate from 2-amino-4-hydroxy-6-hydroxymethyl-7,8-dihydropteridine diphosphate and 4-aminobenzoate
Step 1 of 2: dihydropteroate synthase (EC 2.5.1.15). Genes: LG45_09700 (A0A095U1T4)
  (7,8-dihydropterin-6-yl)methyl diphosphate + 4-aminobenzoate = 7,8-dihydropteroate + diphosphate [RHEA:19949]

Sub-pathway: 5,6,7,8-tetrahydrofolate from 7,8-dihydrofolate
Step 1 of 1: dihydrofolate reductase (EC 1.5.1.3). Genes: LG45_06465 (A0A095UZC5)
  (6S)-5,6,7,8-tetrahydrofolate + NADP(+) = 7,8-dihydrofolate + NADPH + H(+) [RHEA:15009]

Not placed at a step:
Other members. Genes: LG45_00130 (A0A095SXZ9)
